MapMan bin: Protein biosynthesis > ribosome biogenesis > large ribosomal subunit (LSU) > LSU processome > pre-60S ribosomal subunit nuclear assembly > assembly factor (EBP2)
Species: Oryza sativa ssp. indica
Database: MapMan bin assignment (PLAZA 5.0)
Identifier: 17.1.2.2.1.5
Parent bin: Protein biosynthesis > ribosome biogenesis > large ribosomal subunit (LSU) > LSU processome > pre-60S ribosomal subunit nuclear assembly

Genes assigned to this bin (1):
- OsR498G0714288800.01
